S-adenosyl-L-methionine biosynthesis in Coccidioides immitis RS

Class: Amino-acid biosynthesis. Proteins placed by automatic annotation (unreviewed entries).

Sub-pathway: S-adenosyl-L-methionine from L-methionine
Step 1 of 1: methionine adenosyltransferase (EC 2.5.1.6). Genes: CIMG_08970 (J3K1C6)
  L-methionine + ATP + H2O = S-adenosyl-L-methionine + phosphate + diphosphate [RHEA:21080]

Not placed at a step:
Other members. Genes: CIMG_06442 (A0A0E1RWR3)
